One subsystem of EMBL GEMs Fangia hongkongensis FSC776 DSM 21703, a genome-scale metabolic model of Fangia hongkongensis FSC776 DSM 21703: 35 reactions and 21 genes.
The model file names no subsystems; reactions are grouped by the subsystem or pathway that their identifiers have in BiGG, VMH, KEGG or MetaCyc, so a group may be only a fragment of its pathway.

- Acetaldehyde [extracellular space] <=> Acetaldehyde [cytosol]. Acetaldehyde reversible transport, spontaneous (no gene).
- 2-Oxoglutarate [extracellular space] + H+ [extracellular space] <=> 2-Oxoglutarate [cytosol] + H+ [cytosol]. 2 oxoglutarate reversible transport via symport, encoded by WP_018300480.1 or WP_018300725.1 or WP_083907076.1.
- L-Alanine [extracellular space] + H+ [extracellular space] <=> L-Alanine [cytosol] + H+ [cytosol]. L alanine reversible transport via proton symport, encoded by WP_018300245.1.
- L-Alanine [extracellular space] + Sodium [extracellular space] => L-Alanine [cytosol] + Sodium [cytosol]. Alanine-Sodium symporter, encoded by WP_018300245.1.
- D Arabinose [extracellular space] <=> D Arabinose [cytosol]. D arabinose reversible transport, no gene assigned.
- L-Arginine [extracellular space] + H+ [extracellular space] => L-Arginine [cytosol] + H+ [cytosol]. L arganine reversible transport via proton symport, encoded by WP_018298711.1 or WP_018299964.1 or WP_018300411.1.
- L-Aspartate [extracellular space] + 2 H+ [extracellular space] => L-Aspartate [cytosol] + 2 H+ [cytosol]. Aspartate transport via proton symport (2 H), encoded by WP_018300246.1.
- Benzoate [extracellular space] <=> Benzoate [cytosol]. Benzoate transport (diffusion), spontaneous (no gene).
- Choline [extracellular space] + H+ [extracellular space] <=> Choline [cytosol] + H+ [cytosol]. Choline transport via proton symport, encoded by WP_018298682.1.
- CO2 [extracellular space] <=> CO2 [cytosol]. CO2 transporter via diffusion, spontaneous (no gene).
- Deoxyadenosine [extracellular space] + H+ [extracellular space] => Deoxyadenosine [cytosol] + H+ [cytosol]. Deoxyadenosine transport in via proton symport, encoded by WP_026196583.1.
- Deoxycytidine [extracellular space] + H+ [extracellular space] => Deoxycytidine [cytosol] + H+ [cytosol]. Deoxycytidine transport in via proton symport, encoded by WP_026196583.1.
- ATP [cytosol] + H2O [cytosol] + Deoxyribose [extracellular space] => ADP [cytosol] + H+ [cytosol] + Phosphate [cytosol] + Deoxyribose [cytosol]. Deoxyribose transport via ABC system, no gene assigned.
- Deoxyuridine [extracellular space] + H+ [extracellular space] => Deoxyuridine [cytosol] + H+ [cytosol]. Deoxyuridine transport in via proton symport, encoded by WP_026196583.1.
- Fumarate [extracellular space] + 2 H+ [extracellular space] => Fumarate [cytosol] + 2 H+ [cytosol]. Fumarate transport via proton symport (2 H), encoded by WP_018300246.1.
- D-Glucose [extracellular space] + H+ [extracellular space] => D-Glucose [cytosol] + H+ [cytosol]. D-glucose transport in via proton symport, encoded by WP_018300211.1.
- Glycolate [extracellular space] + H+ [extracellular space] <=> Glycolate [cytosol] + H+ [cytosol]. Glycolate transport via proton symport, reversible, no gene assigned.
- Glycine [extracellular space] + H+ [extracellular space] <=> Glycine [cytosol] + H+ [cytosol]. Glycine reversible transport via proton symport, encoded by WP_018300245.1.
- H2O [extracellular space] <=> H2O [cytosol]. H2O transport via diffusion, spontaneous (no gene).
- Hydrogen sulfide [extracellular space] <=> Hydrogen sulfide [cytosol]. H2St, spontaneous (no gene).
- H+ [extracellular space] + Potassium [extracellular space] => H+ [cytosol] + Potassium [cytosol]. Potassium reversible transport  via proton symport, encoded by WP_018298995.1 or WP_018299060.1.
- H+ [extracellular space] + Lactose [extracellular space] <=> H+ [cytosol] + Lactose [cytosol]. Lactose transport via proton symport, no gene assigned.
- H+ [extracellular space] + L-Lactate [extracellular space] <=> H+ [cytosol] + L-Lactate [cytosol]. L lactate reversible transport via proton symport, no gene assigned.
- H+ [extracellular space] + L-Lysine [extracellular space] => H+ [cytosol] + L-Lysine [cytosol]. L lysine reversible transport via proton symport, encoded by WP_018299555.1 or WP_018299635.1.
- 2 H+ [extracellular space] + L-Malate [extracellular space] => 2 H+ [cytosol] + L-Malate [cytosol]. Malate transport via proton symport (2 H), encoded by WP_018300246.1.
- H+ [extracellular space] + D-Mannose [extracellular space] => H+ [cytosol] + D-Mannose [cytosol]. D mannose transport in via proton symport, encoded by WP_018299431.1.
- Ammonium [extracellular space] <=> Ammonium [cytosol]. Ammonia reversible transport, encoded by WP_018300067.1 (can also be spontaneous).
- O2 [extracellular space] <=> O2 [cytosol]. O2 transport  diffusion, spontaneous (no gene).
- H+ [extracellular space] + Phosphate [extracellular space] <=> H+ [cytosol] + Phosphate [cytosol]. Phosphate reversible transport via symport, encoded by WP_018298646.1.
- H+ [extracellular space] + L-Proline [extracellular space] <=> H+ [cytosol] + L-Proline [cytosol]. L proline reversible transport via proton symport, encoded by WP_018300874.1 or WP_018300909.1.
- Sodium [extracellular space] + L-Proline [extracellular space] => Sodium [cytosol] + L-Proline [cytosol]. Na+/Proline-L symporter, encoded by WP_018300874.1.
- Ornithine [cytosol] + Putrescine [extracellular space] <=> Putrescine [cytosol] + Ornithine [extracellular space]. Putrescine/ornithine antiporter, encoded by WP_026196470.1.
- 2 H+ [extracellular space] + Succinate [extracellular space] => 2 H+ [cytosol] + Succinate [cytosol]. Succinate transport via proton symport (2 H), encoded by WP_018300246.1.
- H+ [extracellular space] + Succinate [extracellular space] <=> H+ [cytosol] + Succinate [cytosol]. Succinate transport via proton symport, encoded by WP_018300246.1 or WP_018300480.1.
- H+ [extracellular space] + Uridine [extracellular space] => H+ [cytosol] + Uridine [cytosol]. Uridine transport in via proton symport, encoded by WP_026196583.1.

Genes: WP_018300480.1, WP_018300725.1, WP_083907076.1, WP_018300245.1, WP_018298711.1, WP_018299964.1, WP_018300411.1, WP_018300246.1, WP_018298682.1, WP_026196583.1, WP_018300211.1, WP_018298995.1, WP_018299060.1, WP_018299555.1, WP_018299635.1, WP_018299431.1, WP_018300067.1, WP_018298646.1, WP_018300874.1, WP_018300909.1, WP_026196470.1

Subsystem: Transport, extracellular